A KEGG organism pathway
Organism: Phyllostomus hastatus (greater spear-nosed bat) (Eukaryotes > Animals > Mammals > Chiroptera)
Derived from the reference map by orthology, which does not show that the pathway is active here.

Interactions and regulation (reference wiring, genes placed by orthology):
  Key: -> activation, -| inhibition, => induced expression, =| repressed expression, --- binding, -+- dissociation, ..> indirect effect, -/- lost interaction, ... state change.
  Calcitriol --- VDR
  VDR => SLC34A1/SLC34A2/SLC34A3; TRPV6; S100G; ATP2B1 group (ATP2B1, ATP2B2, ATP2B4, ATP2B3); SLC8A3/SLC8A1/SLC8A2
  Calcium cation --- S100G
  S100G -+- Calcium cation
  SLC40A1 --- HEPHL1/HEPH
  Copper --- ATOX1

Genes:
  HMOX1 (123810731): heme oxygenase 1 [K00510; EC 1.14.14.18]
  123811093: ferritin heavy chain-like [K00522; EC 1.16.3.1]
  FTH1 (123829249): ferritin heavy chain [K00522; EC 1.16.3.1]
  123829893: ferritin heavy chain-like [K00522; EC 1.16.3.1]
  123829894: ferritin heavy chain-like [K00522; EC 1.16.3.1]
  123829897: ferritin heavy chain-like [K00522; EC 1.16.3.1]
  123830056: ferritin heavy chain-like [K00522; EC 1.16.3.1]
  123830059: ferritin heavy chain-like [K00522; EC 1.16.3.1]
  123830079: ferritin heavy chain-like [K00522; EC 1.16.3.1]
  123830124: ferritin heavy chain-like [K00522; EC 1.16.3.1]
  123830126: ferritin heavy chain-like [K00522; EC 1.16.3.1]
  123832660: ferritin heavy chain-like [K00522; EC 1.16.3.1]
  123832663: ferritin heavy chain-like [K00522; EC 1.16.3.1]
  123832684: LOW QUALITY PROTEIN: ferritin heavy chain-like [K00522; EC 1.16.3.1]
  123832752: ferritin heavy chain-like [K00522; EC 1.16.3.1]
  123832755: ferritin heavy chain-like [K00522; EC 1.16.3.1]
  123832756: ferritin heavy chain-like [K00522; EC 1.16.3.1]
  123832762: ferritin heavy chain-like [K00522; EC 1.16.3.1]
  123832774: ferritin heavy chain-like [K00522; EC 1.16.3.1]
  123832786: ferritin heavy chain-like [K00522; EC 1.16.3.1]
  123832793: LOW QUALITY PROTEIN: ferritin heavy chain-like [K00522; EC 1.16.3.1]
  ATP1A1 (123804299): sodium/potassium-transporting ATPase subunit alpha-1 isoform X1 [K01539; EC 7.2.2.13]
  ATP1A3 (123818256): sodium/potassium-transporting ATPase subunit alpha-3 [K01539; EC 7.2.2.13]
  ATP1A2 (123820560): sodium/potassium-transporting ATPase subunit alpha-2 [K01539; EC 7.2.2.13]
  123820599: sodium/potassium-transporting ATPase subunit alpha [K01539; EC 7.2.2.13]
  ATP1B2 (123809424): sodium/potassium-transporting ATPase subunit beta-2 isoform X1 [K01540]
  ATP1B3 (123814582): sodium/potassium-transporting ATPase subunit beta-3 [K01540]
  ATP1B1 (123818387): sodium/potassium-transporting ATPase subunit beta-1 [K01540]
  ATP1B4 (123827776): protein ATP1B4 isoform X1 [K01540]
  TRPV6 (123830920): transient receptor potential cation channel subfamily V member 6 [K04975]
  TRPM6 (123819833): transient receptor potential cation channel subfamily M member 6 isoform X1 [K04981; EC 2.7.11.1]
  TRPM7 (123808893): transient receptor potential cation channel subfamily M member 7 [K04982; EC 2.7.11.1]
  CLCN2 (123826976): chloride channel 2 [K05011]
  SLC6A19 (123824991): sodium-dependent neutral amino acid transporter B(0)AT1 [K05334]
  SLC8A3 (123808746): sodium/calcium exchanger 3 isoform X1 [K05849]
  SLC8A1 (123811770): sodium/calcium exchanger 1 isoform X1 [K05849]
  SLC8A2 (123823061): sodium/calcium exchanger 2 [K05849]
  ATP2B1 (123813552): plasma membrane calcium-transporting ATPase 1 isoform X1 [K05850; EC 7.2.2.10]
  ATP2B2 (123814381): plasma membrane calcium-transporting ATPase 2 isoform X1 [K05850; EC 7.2.2.10]
  ATP2B4 (123820550): plasma membrane calcium-transporting ATPase 4 isoform X1 [K05850; EC 7.2.2.10]
  ATP2B3 (123823122): plasma membrane calcium-transporting ATPase 3 isoform X1 [K05850; EC 7.2.2.10]
  ATOX1 (123809186): copper chaperone [K07213]
  123811373: plasma membrane ascorbate-dependent reductase CYBRD1 [K08370; EC 7.2.1.3]
  VDR (123813049): vitamin D3 receptor [K08539]
  SLC9A3 (123824708): sodium/hydrogen exchanger 3 isoform X1 [K12040]
  123816403: LOW QUALITY PROTEIN: ferritin light chain-like [K13625]
  123830260: ferritin light chain [K13625]
  SLC26A3 (123812135): chloride anion exchanger isoform X1 [K14078]
  123806588: sodium/glucose cotransporter 1-like [K14158]
  SLC5A1 (123811005): sodium/glucose cotransporter 1 [K14158]
  SLC46A1 (123817540): proton-coupled folate transporter [K14613]
  SLC34A1 (123812040): sodium-dependent phosphate transport protein 2A isoform X1 [K14683]
  SLC34A2 (123815760): sodium-dependent phosphate transport protein 2B [K14683]
  SLC34A3 (123823366): sodium-dependent phosphate transport protein 2C isoform X1 [K14683]
  SLC40A1 (123831515): solute carrier family 40 member 1 [K14685]
  SLC31A1 (123819934): high affinity copper uptake protein 1 [K14686]
  SLC30A1 (123818364): zinc transporter 1 [K14688]
  SLC26A9 (123820591): solute carrier family 26 member 9 [K14706]
  SLC39A4 (123832935): zinc transporter ZIP4 [K14710]
  S100G (123830123): protein S100-G [K14734]
  HEPHL1 (123805450): hephaestin [K14735; EC 1.16.3.1]
  HEPH (123824394): hephaestin [K14735; EC 1.16.3.1]
  STEAP1 (123811812): metalloreductase STEAP1 [K14737; EC 1.16.1.-]
  STEAP2 (123811936): metalloreductase STEAP2 [K14738; EC 1.16.1.-]
  ATP7B (123818911): P-type Cu+ transporter [K17686; EC 7.2.2.8]
  ATP7A (123824290): P-type Cu+ transporter [K17686; EC 7.2.2.8]
  SLC11A2 (123812993): natural resistance-associated macrophage protein 2 [K21398]
  HMOX2 (123807158): heme oxygenase 2 [K21418; EC 1.14.14.18]

The pathway described above: Mineral absorption - Phyllostomus hastatus (greater spear-nosed bat)
KEGG pathway phas04978
Class: Organismal Systems > Digestive system
